One subsystem of EMBL GEMs Phycicoccus jejuensis NRRL B 24460, a genome-scale metabolic model of Phycicoccus jejuensis NRRL B 24460: 3 reactions and 7 genes.
The model file names no subsystems; reactions are grouped by the subsystem or pathway that their identifiers have in BiGG, VMH, KEGG or MetaCyc, so a group may be only a fragment of its pathway.

- H2O + (R)-S-Lactoylglutathione => Reduced glutathione + H+ + D-Lactate in the cytosol. Hydroxyacylglutathione hydrolase (EC 3.1.2.6), encoded by WP_030529338.1 or WP_051750564.1.
- Dihydroxyacetone phosphate => Methylglyoxal + Phosphate in the cytosol. Methylglyoxal synthase (EC 4.2.3.3), encoded by WP_030527120.1 (can also be spontaneous).
- H+ + Methylglyoxal + NADPH => Acetol + NADP+ in the cytosol. Aldose reductase (methylglyoxal) (EC 1.1.1.-), encoded by WP_030526203.1 or WP_030528116.1 or WP_030528132.1 or WP_030529233.1.

Genes: WP_030526203.1, WP_030528116.1, WP_030528132.1, WP_030529233.1, WP_030529338.1, WP_051750564.1, WP_030527120.1

Subsystem: Methylglyoxal Metabolism